Spermidine biosynthesis in Shewanella baltica OS155

Class: Amine and polyamine biosynthesis. Proteins placed by automatic annotation (unreviewed entries).

Sub-pathway: spermidine from putrescine
Step 1 of 1: spermidine synthase (EC 2.5.1.16). Genes: speE (Sbal_3448, A3D862)
  S-adenosyl 3-(methylsulfanyl)propylamine + putrescine = S-methyl-5'-thioadenosine + spermidine + H(+) [RHEA:12721]
